One subsystem of AGORA2 Bifidobacterium longum BG7, a genome-scale metabolic model of Bifidobacterium longum BG7, version 2.01: 160 reactions and 104 genes.

reaction | equation | compartment | EC | gene rule | PMID
Demand for ATP, Cytosolic | ATP + H2O → ADP + H+ + phosphate | cytosol | - | - | -
DNA replication | → DNA replication | cytosol | - | Bifidobacterium_longum_BG7__.RAST.CDS.1 and unknown gene and Bifidobacterium_longum_BG7__.RAST.CDS.167 and Bifidobacterium_longum_BG7__.RAST.CDS.1164 and Bifidobacterium_longum_BG7__.RAST.CDS.6 and Bifidobacterium_longum_BG7__.RAST.CDS.1407 and unknown gene and Bifidobacterium_longum_BG7__.RAST.CDS.2 and Bifidobacterium_longum_BG7__.RAST.CDS.1247 and unknown gene and Bifidobacterium_longum_BG7__.RAST.CDS.1252 and Bifidobacterium_longum_BG7__.RAST.CDS.1571 and Bifidobacterium_longum_BG7__.RAST.CDS.1334 and Bifidobacterium_longum_BG7__.RAST.CDS.1312 and Bifidobacterium_longum_BG7__.RAST.CDS.165 and Bifidobacterium_longum_BG7__.RAST.CDS.5 and unknown gene and Bifidobacterium_longum_BG7__.RAST.CDS.854 and Bifidobacterium_longum_BG7__.RAST.CDS.1313 and Bifidobacterium_longum_BG7__.RAST.CDS.570 and Bifidobacterium_longum_BG7__.RAST.CDS.1491 and (Bifidobacterium_longum_BG7__.RAST.CDS.1666 or Bifidobacterium_longum_BG7__.RAST.CDS.228 or Bifidobacterium_longum_BG7__.RAST.CDS.271) and Bifidobacterium_longum_BG7__.RAST.CDS.151 | -
Protein biosynthesis | → Protein biosynthesis | cytosol | - | Bifidobacterium_longum_BG7__.RAST.CDS.1837 and Bifidobacterium_longum_BG7__.RAST.CDS.1810 and Bifidobacterium_longum_BG7__.RAST.CDS.1805 and Bifidobacterium_longum_BG7__.RAST.CDS.1823 and Bifidobacterium_longum_BG7__.RAST.CDS.251 and Bifidobacterium_longum_BG7__.RAST.CDS.1815 and Bifidobacterium_longum_BG7__.RAST.CDS.379 and Bifidobacterium_longum_BG7__.RAST.CDS.227 and Bifidobacterium_longum_BG7__.RAST.CDS.622 and Bifidobacterium_longum_BG7__.RAST.CDS.1724 and Bifidobacterium_longum_BG7__.RAST.CDS.229 and Bifidobacterium_longum_BG7__.RAST.CDS.1818 and Bifidobacterium_longum_BG7__.RAST.CDS.383 and Bifidobacterium_longum_BG7__.RAST.CDS.1819 and Bifidobacterium_longum_BG7__.RAST.CDS.1838 and Bifidobacterium_longum_BG7__.RAST.CDS.1893 and Bifidobacterium_longum_BG7__.RAST.CDS.1812 and unknown gene and Bifidobacterium_longum_BG7__.RAST.CDS.230 and Bifidobacterium_longum_BG7__.RAST.CDS.1799 and Bifidobacterium_longum_BG7__.RAST.CDS.1864 and Bifidobacterium_longum_BG7__.RAST.CDS.1317 and Bifidobacterium_longum_BG7__.RAST.CDS.1685 and unknown gene and Bifidobacterium_longum_BG7__.RAST.CDS.47 and unknown gene and Bifidobacterium_longum_BG7__.RAST.CDS.1982 and Bifidobacterium_longum_BG7__.RAST.CDS.1752 and Bifidobacterium_longum_BG7__.RAST.CDS.183 and Bifidobacterium_longum_BG7__.RAST.CDS.1820 and Bifidobacterium_longum_BG7__.RAST.CDS.1318 and Bifidobacterium_longum_BG7__.RAST.CDS.863 and Bifidobacterium_longum_BG7__.RAST.CDS.1169 and Bifidobacterium_longum_BG7__.RAST.CDS.858 and (Bifidobacterium_longum_BG7__.RAST.CDS.240 or Bifidobacterium_longum_BG7__.RAST.CDS.1628) and Bifidobacterium_longum_BG7__.RAST.CDS.675 and Bifidobacterium_longum_BG7__.RAST.CDS.1868 and unknown gene and Bifidobacterium_longum_BG7__.RAST.CDS.1814 and Bifidobacterium_longum_BG7__.RAST.CDS.1809 and unknown gene and Bifidobacterium_longum_BG7__.RAST.CDS.1769 and Bifidobacterium_longum_BG7__.RAST.CDS.1816 and Bifidobacterium_longum_BG7__.RAST.CDS.1573 and Bifidobacterium_longum_BG7__.RAST.CDS.1886 and Bifidobacterium_longum_BG7__.RAST.CDS.1851 and Bifidobacterium_longum_BG7__.RAST.CDS.1811 and Bifidobacterium_longum_BG7__.RAST.CDS.1813 and Bifidobacterium_longum_BG7__.RAST.CDS.1797 and Bifidobacterium_longum_BG7__.RAST.CDS.352 and Bifidobacterium_longum_BG7__.RAST.CDS.658 and Bifidobacterium_longum_BG7__.RAST.CDS.239 and Bifidobacterium_longum_BG7__.RAST.CDS.1082 and Bifidobacterium_longum_BG7__.RAST.CDS.407 and Bifidobacterium_longum_BG7__.RAST.CDS.1825 and Bifidobacterium_longum_BG7__.RAST.CDS.1800 and Bifidobacterium_longum_BG7__.RAST.CDS.1863 and Bifidobacterium_longum_BG7__.RAST.CDS.1904 and Bifidobacterium_longum_BG7__.RAST.CDS.1807 and Bifidobacterium_longum_BG7__.RAST.CDS.391 and Bifidobacterium_longum_BG7__.RAST.CDS.1821 and Bifidobacterium_longum_BG7__.RAST.CDS.1526 and Bifidobacterium_longum_BG7__.RAST.CDS.1801 and Bifidobacterium_longum_BG7__.RAST.CDS.1039 and Bifidobacterium_longum_BG7__.RAST.CDS.896 and Bifidobacterium_longum_BG7__.RAST.CDS.2084 and Bifidobacterium_longum_BG7__.RAST.CDS.1894 and Bifidobacterium_longum_BG7__.RAST.CDS.241 and Bifidobacterium_longum_BG7__.RAST.CDS.621 and Bifidobacterium_longum_BG7__.RAST.CDS.1806 and Bifidobacterium_longum_BG7__.RAST.CDS.1527 and Bifidobacterium_longum_BG7__.RAST.CDS.1808 and Bifidobacterium_longum_BG7__.RAST.CDS.1817 and Bifidobacterium_longum_BG7__.RAST.CDS.1590 and Bifidobacterium_longum_BG7__.RAST.CDS.1824 and Bifidobacterium_longum_BG7__.RAST.CDS.1822 and Bifidobacterium_longum_BG7__.RAST.CDS.659 | -
RNA transcription | → RNA transcription | cytosol | - | Bifidobacterium_longum_BG7__.RAST.CDS.1253 and Bifidobacterium_longum_BG7__.RAST.CDS.504 and Bifidobacterium_longum_BG7__.RAST.CDS.501 and Bifidobacterium_longum_BG7__.RAST.CDS.1789 and Bifidobacterium_longum_BG7__.RAST.CDS.2062 and Bifidobacterium_longum_BG7__.RAST.CDS.2083 and Bifidobacterium_longum_BG7__.RAST.CDS.1798 and unknown genes and Bifidobacterium_longum_BG7__.RAST.CDS.390 and Bifidobacterium_longum_BG7__.RAST.CDS.505 and Bifidobacterium_longum_BG7__.RAST.CDS.356 and unknown gene | -
Boundary reactions, cytosol, leaves the system: 4-Hydroxy-benzyl alcohol; 5-deoxyribose; 5-Methylthio-D-ribose; glycolaldehyde; Menaquinol 7; Menaquinol 8.
Boundary reactions, cytosol, both ways: 4,5-dihydroxy-2,3-pentanedione; Produced biomass; Peptidoglycan polymer (n-1 subunits); 5,6-Dimethylbenzimidazole.
Boundary reactions, extracellular space, both ways: (S)-propane-1,2-diol; meso-2,6-Diaminoheptanedioate; 4-Aminobutanoate; 4-Aminobenzoate; 5-Methyltetrahydrofolate; chenodeoxycholate; lithocholate; taurolithocholate; glycolithocholate; Glycodeoxycholic Acid; Valeric Acid; Acetate; Acetaldehyde; N-acetyl-D-glucosamine; Adenine; Adenosylcobalamin; L-alanyl-L-aspartate; L-alanyl-L-glutamine; L-alanyl-L-glutamate; L-alanylglycine; L-alanyl-L-histidine; L-alanyl-L-leucine; L-alanyl-L-threonine; L-arabinose; Larch arabinogalactan; Arabinotriose; Arbutin; L-arginine; Biotin; n-butylamine; calcium(2+); Cob(I)alamin; Cadmium; L-cysteinylglycine; Cholate; Chloride; Carbon dioxide; Co2+; Cu2+; L-cysteine; deoxycholic acid; Dextrin; glycochenodeoxycholate; Dimethylamine; 2-deoxy-D-ribose; Ethanol; Fe2+; Fe3+; Folate; Formate; D-Fructose; Fumarate; D-Galactose; D-Galactosamine; galactitol; D-Glucosamine; glycocholate; D-glucose; D-glucuronate; Glycine; Glycyl-L-asparagine; Glycyl-L-aspartate; Glycerol; Gly-Cys; Glycyl-L-glutamine; Glycyl-L-glutamate; Glycylleucine; Glycyl-L-methionine; Glycylphenylalanine; Glycylproline; Glycyl-L-tyrosine; proton; Water; Hydrogen sulfide; Hg2+; L-histidine; Hypoxanthine; L-isoleucine; Isomaltose, Brachiose; potassium; Kestose (2 fru, 1 glc inulin-type fructo-oligosaccharide); Kestopentaose (4 fru, 1 glc inulin-type fructo-oligosaccharide); Kestotetraose (3 fru, 1 glc inulin-type fructo-oligosaccharide); L-lactate; Lactose; L-leucine; Maltose; Maltohexaose; maltotriose; D-Mannose; mannotriose (beta-1,4); Melibiose; D-Methionine; L-methionine; L-methionyl-L-alanine; L-methionine-R-sulfoxide; L-Methionine Sulfoxide; magnesium; Mn2+; D-Mannitol; Menaquinone 7; Menaquinone 8; Sodium; Ammonium; Nitrate; L-Norvaline; O2; octadecanoate (n-C18:0); Lead; 2-phenylethanamine; L-phenylalanine; Protoheme; hydrogenphosphate; Diphosphate; L-proline; Pyridoxamine; Pyridoxal; Pyridoxine; Raffinose; D-ribose; Riboflavin; L-Rhamnose; Salicin; D-glucitol; L-serine; sulfate; Spermidine; Stachyose; Succinate; Sucrose; Taurine; taurocholate; taurochenodeoxycholate; Taurodeoxycholic acid; 5,6,7,8-Tetrahydrofolate; Thiamin; Trehalose; L-tryptophan; D-Turanose; L-tyrosine; Urea; L-valine; Xanthine; aldehydo-D-xylose; Xylooligosaccharide, xylotetraose; Zinc.

Subsystem: Exchange/demand reaction